A KEGG organism pathway
Organism: Sphingomonas paucimobilis (Prokaryotes > Bacteria > Alphaproteobacteria > Sphingomonas)
Genes are placed on KEGG's reference pathway by orthology. The organism may not use every step.

[Reaction sequence 1]
Step 1: L-Aspartate => 4-Phospho-L-aspartate. ATP + L-Aspartate <=> ADP + 4-Phospho-L-aspartate (R00480, EC 2.7.2.4). Catalysed by aspartate kinase: DRN02_013930.
Step 2: 4-Phospho-L-aspartate => L-Aspartate 4-semialdehyde. L-Aspartate 4-semialdehyde + Orthophosphate + NADP+ <=> 4-Phospho-L-aspartate + NADPH + H+ (R02291, EC 1.2.1.11). Catalysed by aspartate-semialdehyde dehydrogenase: DRN02_005575.
Step 3: L-Aspartate 4-semialdehyde <=> L-Homoserine. L-Homoserine + NAD+ <=> L-Aspartate 4-semialdehyde + NADH + H+ (R01773, EC 1.1.1.3). Catalysed by homoserine dehydrogenase: DRN02_010295. Alternatively: L-Homoserine + NADP+ <=> L-Aspartate 4-semialdehyde + NADPH + H+ (R01775, EC 1.1.1.3). Catalysed by homoserine dehydrogenase: DRN02_010295.
Step 4: L-Homoserine => O-Phospho-L-homoserine. ATP + L-Homoserine <=> ADP + O-Phospho-L-homoserine (R01771, EC 2.7.1.39). Catalysed by homoserine kinase type II: thrB (DRN02_008600).
Step 5: O-Phospho-L-homoserine => L-Threonine. O-Phospho-L-homoserine + H2O <=> L-Threonine + Orthophosphate (R01466, EC 4.2.3.1). Catalysed by threonine synthase: DRN02_010610, DRN02_013815.

[Reaction sequence 2]
Step 1: 3-Phospho-D-glycerate <=> 3-Phosphonooxypyruvate. 3-Phospho-D-glycerate + NAD+ <=> 3-Phosphonooxypyruvate + NADH + H+ (R01513, EC 1.1.1.95). Catalysed by D-3-phosphoglycerate dehydrogenase / 2-oxoglutarate reductase: DRN02_009395.
Step 2: 3-Phosphonooxypyruvate <=> O-Phospho-L-serine. O-Phospho-L-serine + 2-Oxoglutarate <=> 3-Phosphonooxypyruvate + L-Glutamate (R04173, EC 2.6.1.52). Catalysed by phosphoserine aminotransferase: DRN02_009400.
Step 3: O-Phospho-L-serine => L-Serine. O-Phospho-L-serine + H2O <=> L-Serine + Orthophosphate (R00582, EC 3.1.3.3). Catalysed by phosphoserine phosphatase: serB (DRN02_017650).

[Reaction sequence 3]
Step 1: Glycine + Lipoylprotein <=> [Protein]-S8-aminomethyldihydrolipoyllysine + CO2 (R03425, EC 1.4.4.2). Catalysed by glycine cleavage system P protein (glycine dehydrogenase) subunit 1: DRN02_008570; glycine cleavage system P protein (glycine dehydrogenase) subunit 2: DRN02_008565.
Step 2: [Protein]-S8-aminomethyldihydrolipoyllysine + Tetrahydrofolate <=> Dihydrolipoylprotein + 5,10-Methylenetetrahydrofolate + Ammonia (R04125, EC 2.1.2.10). Catalysed by glycine cleavage system T protein (aminomethyltransferase): gcvT (DRN02_008585).
Step 3: Dihydrolipoylprotein => Lipoylprotein. Dihydrolipoylprotein + NAD+ <=> Lipoylprotein + NADH + H+ (R03815, EC 1.8.1.4). Catalysed by dihydrolipoyl dehydrogenase: lpdA (DRN02_008205), lpdA (DRN02_016265).
Step 4: From the substrate of step 2: Glycine + Tetrahydrofolate => Ammonia + 5,10-Methylenetetrahydrofolate. Glycine + Tetrahydrofolate + NAD+ <=> 5,10-Methylenetetrahydrofolate + Ammonia + CO2 + NADH + H+ (R01221, EC 1.4.1.27). Catalysed by glycine cleavage system P protein (glycine dehydrogenase) subunit 1: DRN02_008570; glycine cleavage system P protein (glycine dehydrogenase) subunit 2: DRN02_008565; dihydrolipoyl dehydrogenase: lpdA; glycine cleavage system T protein (aminomethyltransferase): gcvT; glycine cleavage system H protein: gcvH (DRN02_008580).

[Reaction sequence 4 (genes listed for only part of it)]
Step 1: Betaine => N,N-Dimethylglycine. Betaine + NADH + H+ + Oxygen <=> N,N-Dimethylglycine + NAD+ + Formaldehyde + H2O (R13016, EC 1.14.13.251). Catalysed by glycine betaine monooxygenase A: DRN02_000875; glycine betaine monooxygenase B: DRN02_000880.
Step 2: N,N-Dimethylglycine => Sarcosine. Reaction R01564 or R01565 or R13028. No gene is listed for this step.
Step 3: Sarcosine => Glycine. Sarcosine + H2O + Oxygen <=> Glycine + Formaldehyde + Hydrogen peroxide (R00610, EC 1.5.3.1). Catalysed by sarcosine oxidase, subunit alpha: DRN02_000805; sarcosine oxidase, subunit beta: DRN02_000795; sarcosine oxidase, subunit delta: DRN02_000800; sarcosine oxidase, subunit gamma: DRN02_000810. Alternatively: Sarcosine + Tetrahydrofolate + Oxygen <=> Glycine + 5,10-Methylenetetrahydrofolate + Hydrogen peroxide (R12967, EC 1.5.3.24). Catalysed by sarcosine oxidase, subunit alpha: DRN02_000805; sarcosine oxidase, subunit beta: DRN02_000795; sarcosine oxidase, subunit delta: DRN02_000800; sarcosine oxidase, subunit gamma: DRN02_000810.
Step 4: Glycine <=> L-Serine. 5,10-Methylenetetrahydrofolate + Glycine + H2O <=> Tetrahydrofolate + L-Serine (R00945, EC 2.1.2.1). Catalysed by glycine hydroxymethyltransferase: DRN02_000790, DRN02_004570, DRN02_011455.
Step 5: L-Serine => Pyruvate. L-Serine <=> Pyruvate + Ammonia (R00220, EC 4.3.1.17, 4.3.1.19). Catalysed by L-serine dehydratase: DRN02_000815, DRN02_004815; threonine dehydratase: DRN02_006610, DRN02_007085.

[Further reactions]
* L-Aspartate 4-semialdehyde => L-2,4-Diaminobutanoate. L-Glutamate + L-Aspartate 4-semialdehyde <=> 2-Oxoglutarate + L-2,4-Diaminobutanoate (R06977, EC 2.6.1.76). Catalysed by L-2,4-diaminobutyrate transaminase: DRN02_014165.
* L-Threonine <=> Glycine. L-Threonine <=> Glycine + Acetaldehyde (R00751, EC 4.1.2.48). Catalysed by threonine aldolase: DRN02_012325, DRN02_014460.
* Aminoacetone => Methylglyoxal. Aminoacetone + H2O + Oxygen <=> Methylglyoxal + Ammonia + Hydrogen peroxide (R02529, EC 1.4.3.4). Catalysed by monoamine oxidase: DRN02_006550.
* Glycine => 5-Aminolevulinate. Succinyl-CoA + Glycine <=> 5-Aminolevulinate + CoA + CO2 (R00830, EC 2.3.1.37). Catalysed by 5-aminolevulinate synthase: hemA (DRN02_004605), hemA (DRN02_011475).
* Glycine <=> L-Allothreonine. L-Allothreonine <=> Glycine + Acetaldehyde (R06171, EC 4.1.2.48). Catalysed by threonine aldolase: DRN02_012325, DRN02_014460.
* L-Allothreonine => L-2-Amino-3-oxobutanoic acid. L-Allothreonine + NADP+ <=> L-2-Amino-3-oxobutanoic acid + NADPH + H+ (R10851, EC 1.1.1.381). Catalysed by 3-hydroxy acid dehydrogenase / malonic semialdehyde reductase: DRN02_018560.
* L-Threonine => 2-Oxobutanoate. L-Threonine <=> 2-Oxobutanoate + Ammonia (R00996, EC 4.3.1.19). Catalysed by threonine dehydratase: DRN02_006610, DRN02_007085.
* L-Serine <=> D-Serine (R00589, EC 5.1.1.10). Catalysed by amino-acid racemase: DRN02_004105.
* L-Serine => Phosphatidylserine. CDP-diacylglycerol + L-Serine <=> CMP + Phosphatidylserine (R01800, EC 2.7.8.8). Catalysed by CDP-diacylglycerol---serine O-phosphatidyltransferase: pssA (DRN02_004890).
* L-Serine => L-Tryptophan. L-Serine + Indoleglycerol phosphate <=> L-Tryptophan + D-Glyceraldehyde 3-phosphate + H2O (R02722, EC 4.2.1.20). Catalysed by tryptophan synthase alpha chain: DRN02_003265, DRN02_004625; tryptophan synthase beta chain: trpB (DRN02_003270), trpB (DRN02_004620).
* D-Glycerate => 3-Phospho-D-glycerate. ATP + D-Glycerate <=> ADP + 3-Phospho-D-glycerate (R01514, EC 2.7.1.31). Catalysed by D-glycerate 3-kinase: DRN02_018130.
* 2-Phospho-D-glycerate <=> 3-Phospho-D-glycerate (R01518, EC 5.4.2.11). Catalysed by 2,3-bisphosphoglycerate-dependent phosphoglycerate mutase: DRN02_011700.

This pathway is Glycine, serine and threonine metabolism - Sphingomonas paucimobilis.
KEGG pathway spau00260
Class: Metabolism > Amino acid metabolism

[Modules complete in this genome]
* Serine biosynthesis, glycerate-3P => serine (M00020)
* Threonine biosynthesis, aspartate => homoserine => threonine (M00018)
* Glycine cleavage system (M00621)
